Cysteine biosynthesis in Succinivibrio dextrinosolvens ASCUSBF53

Genome GCF_016747875.1 (Gammaproteobacteria); 2 of 8 orthologous groups present.

- CysE, Serine acetyltransferase (COG1045; EC 2.3.1.30): JKJ12_RS00665 (WP_237280648.1, 288 aa)
- CysK, Cysteine synthase (COG0031; EC 2.5.1.47): JKJ12_RS01440 (WP_202108508.1, 303 aa), JKJ12_RS07550 (WP_202107857.1, 310 aa)
Not found in this genome: CysN (COG2895), MET3 (COG2046), CysC (COG0529), CysH (COG0175), CysJ (COG0369), CysI (COG0155)
